AGORA2 Bifidobacterium coryneforme Bma6: Pentose and glucuronate interconversions
Organism: Bifidobacterium coryneforme Bma6
9 reactions and 8 genes.

1. L-arabinitol:NADP oxidoreductase (ABTOXy), EC 1.1.1.21
   L-arabinitol + NADP+ <-> L-arabinose + H+ + NADPH  (cytosol)
   Genes: Bifidobacterium_coryneforme_Bma6__.RAST.CDS.528

2. L-arabinose isomerase (ARAI), EC 5.3.1.4
   L-arabinose <-> L-Ribulose  (cytosol)
   Genes: Bifidobacterium_coryneforme_Bma6__.RAST.CDS.290

3. glucuronate isomerase (D-glucuronate) (GUI1), EC 5.3.1.12
   D-glucuronate <-> D-Fructuronate  (cytosol)
   Genes: Bifidobacterium_coryneforme_Bma6__.RAST.CDS.1176

4. Mannonate oxidoreductase (MANAO), EC 1.1.1.57
   D-Mannonate + NAD+ <-> D-Fructuronate + H+ + NADH  (cytosol)
   Genes: Bifidobacterium_coryneforme_Bma6__.RAST.CDS.1178

5. glucuronate isomerase (D-galacturonate) (GUI2), EC 5.3.1.12
   D-Galacturonate <-> D-Tagaturonate  (cytosol)
   Genes: Bifidobacterium_coryneforme_Bma6__.RAST.CDS.1176

6. D-mannonate hydrolyase (MNNH), EC 4.2.1.8
   D-Mannonate -> 2-Dehydro-3-deoxy-D-gluconate + H2O  (cytosol)
   Genes: Bifidobacterium_coryneforme_Bma6__.RAST.CDS.1179

7. 2-dehydro-3-deoxygluconokinase (DDGLK), EC 2.7.1.178, 2.7.1.45
   2-Dehydro-3-deoxy-D-gluconate + ATP -> 2-Dehydro-3-deoxy-D-gluconate 6-phosphate + ADP + H+  (cytosol)
   Genes: Bifidobacterium_coryneforme_Bma6__.RAST.CDS.1181

8. L-ribulose-phosphate 4-epimerase (RBP4E), EC 5.1.3.4
   L-Ribulose 5-phosphate <-> D-xylulose 5-phosphate(2-)  (cytosol)
   Genes: Bifidobacterium_coryneforme_Bma6__.RAST.CDS.1434

9. xylose isomerase (XYLI1), EC 5.3.1.5
   aldehydo-D-xylose <-> D-xylulose  (cytosol)
   Genes: Bifidobacterium_coryneforme_Bma6__.RAST.CDS.466

Genes: Bifidobacterium_coryneforme_Bma6__.RAST.CDS.528, Bifidobacterium_coryneforme_Bma6__.RAST.CDS.290, Bifidobacterium_coryneforme_Bma6__.RAST.CDS.1181, Bifidobacterium_coryneforme_Bma6__.RAST.CDS.1176, Bifidobacterium_coryneforme_Bma6__.RAST.CDS.1178, Bifidobacterium_coryneforme_Bma6__.RAST.CDS.1179, Bifidobacterium_coryneforme_Bma6__.RAST.CDS.1434, Bifidobacterium_coryneforme_Bma6__.RAST.CDS.466